Glycerophospholipid metabolism in Actinotalea fermentans

Class: Membrane lipid metabolism. Proteins placed by automatic annotation (unreviewed entries).

Member: glycerol-3-phosphate dehydrogenase [NAD(P)(+)] (EC 1.1.1.94); glycerol-3-phosphate dehydrogenase (NAD(+)) (EC 1.1.1.8). Genes: gpsA (AFE02nite_02040, A0A511YTE4)
  sn-glycerol 3-phosphate + NAD(+) = dihydroxyacetone phosphate + NADH + H(+) [RHEA:11092]
  sn-glycerol 3-phosphate + NADP(+) = dihydroxyacetone phosphate + NADPH + H(+) [RHEA:11096]
